Reactions with no subsystem in Undaria pinnatifida (part 10 of 10)
Subsystem of 16bestgem Undaria pinnatifida, a genome-scale metabolic model of Undaria pinnatifida. It holds 1068 reactions and 3737 genes.

- a kinesin-microtubules complex + ATP + H2O → a kinesin-microtubules complex + ADP + phosphate + H+ in the cytosol. minus-end-directed microtubule motor, encoded by (UNPIN0542CG0070) or (UNPIN0206CG0060) or (UNPIN0049CG0190) or (UNPIN0862CG0100) or (UNPIN0042CG0340) or (UNPIN0862CG0020) or (UNPIN0042CG0330) or (UNPIN0862CG0110) or (UNPIN0042CG0340 and UNPIN0042CG0330) or (UNPIN0422CG0040) or (UNPIN0567CG0100 and UNPIN2686CG0010) or (UNPIN0049CG0310) or (UNPIN0291CG0100) or (UNPIN0567CG0090) or (UNPIN0422CG0060) or (UNPIN0771CG0070 and UNPIN0771CG0080) or (UNPIN0771CG0060) or (UNPIN0025CG0260) or (UNPIN0417CG0200) or (UNPIN0144CG0200) or (UNPIN2205CG0010) or (UNPIN0291CG0070) or (UNPIN0494CG0080) or (UNPIN3767CG0010) or (UNPIN1484CG0010 and UNPIN0549CG0030) or (UNPIN0001CG0180) or (UNPIN0584CG0010) or (UNPIN0679CG0120) or (UNPIN0862CG0110 and UNPIN0862CG0100) or (UNPIN0862CG0060).
- a membrane compartment + ATP + H2O → 2 a membrane compartment + ADP + phosphate + H+ in the cytosol. ATP phosphohydrolase (protein-secreting), encoded by (UNPIN0037CG0050) or (UNPIN0417CG0170) or (UNPIN1880CG0020 and UNPIN3121CG0020 and UNPIN2731CG0010) or (UNPIN0010CG0300) or (UNPIN0417CG0170 and UNPIN0037CG0050) or (UNPIN0037CG0060).
- a sulfatide + H2O → a cerebroside + H+ + sulfate in the cytosol. arylsulfatase A, encoded by UNPIN0148CG0160 and UNPIN0793CG0070.
- 3'-phosphoadenylyl-sulfate + a cerebroside → a sulfatide + adenosine 3',5'-bisphosphate + H+ in the cytosol. 3'-phosphoadenosine-5'-phosphosulfate-cerebroside sulfotransferase, encoded by (UNPIN0240CG0350 and UNPIN2471CG0010 and UNPIN2846CG0020) or (UNPIN0620CG0060) or (UNPIN1162CG0030) or (UNPIN0072CG0040) or (UNPIN0046CG0230) or (UNPIN1752CG0010) or (UNPIN0454CG0070) or (UNPIN2846CG0020 and UNPIN2471CG0010 and UNPIN0620CG0060 and UNPIN0454CG0070 and UNPIN0240CG0350) or (UNPIN2834CG0010 and UNPIN0381CG0010 and UNPIN2900CG0010) or (UNPIN2420CG0010 and UNPIN1162CG0010 and UNPIN0447CG0020 and UNPIN1162CG0040 and UNPIN0249CG0020 and UNPIN0728CG0080 and UNPIN0072CG0040 and UNPIN2514CG0010 and UNPIN0848CG0050 and UNPIN2834CG0010 and UNPIN1162CG0030 and UNPIN1752CG0010 and UNPIN0572CG0020 and UNPIN1162CG0020 and UNPIN0381CG0010 and UNPIN2900CG0010) or (UNPIN0238CG0100) or (UNPIN0072CG0030).
- S-adenosyl-L-methionine + a [protein]-α-L-glutamate → S-adenosyl-L-homocysteine + a [protein]-L-glutamate-O5-methyl-ester in the cytosol. CHER-RXN, encoded by UNPIN0032CG0570.
- H2O + a [protein]-L-glutamate-O5-methyl-ester → a [protein]-α-L-glutamate + H+ + methanol in the cytosol. CheB methylesterase, encoded by UNPIN0032CG0570.
- a (1→4)-α-D-glucan + H2O → a (1→4)-α-D-glucan + D-glucopyranose in the cytosol. alpha-1,4-glucosidase, encoded by (UNPIN0485CG0020 and UNPIN2151CG0010) or (UNPIN0319CG0050).
- a (1→4)-α-D-glucan + H2O → a (1→4)-α-D-glucan + β-maltose in the cytosol. RXN-1827, encoded by (UNPIN0922CG0060) or (UNPIN0754CG0130).
- a (1→4)-α-D-glucan → starch in the cytosol. (1->4)-alpha-D-glucan:(1->4)-alpha-D-glucan 6-alpha-D-[(1->4)-alpha-D-glucano]-transferase, encoded by UNPIN0741CG0060 and UNPIN1109CG0010.
- S-adenosyl-L-methionine + a [phosphatase 2A protein] C-terminal L-leucine → S-adenosyl-L-homocysteine + a [phosphatase 2A protein] C-terminal L-leucine methyl ester in the cytosol. LCMT1, encoded by (UNPIN0117CG0180) or (UNPIN0275CG0030).
- a [phosphatase 2A protein] C-terminal L-leucine methyl ester + H2O → a [phosphatase 2A protein] C-terminal L-leucine + methanol + H+ in the cytosol. PME-1, encoded by (UNPIN0140CG0130) or (UNPIN0019CG0110) or (UNPIN0383CG0140).
- violaxanthin + 2 L-ascorbate → zeaxanthin + 2 dehydroascorbate + 2 H2O in the cytosol. violaxanthin de-epoxidase, encoded by (UNPIN0325CG0120) or (UNPIN0250CG0100) or (UNPIN0186CG0070).
- zeaxanthin + 4 a reduced ferredoxin [iron-sulfur] cluster + 4 H+ + 2 dioxygen → violaxanthin + 4 an oxidized ferredoxin [iron-sulfur] cluster + 2 H2O in the cytosol. zeaxanthin epoxidase, encoded by UNPIN0947CG0040.
- a menaquinol [cytosol] + 2 an oxidized c-type cytochrome [extracellular] → a menaquinone [cytosol] + 2 H+ [extracellular] + 2 a reduced c-type cytochrome [extracellular]. menaquinol-cytochrome c reductase, encoded by (UNPIN0018CG0100) or (UNPIN0188CG0070).
- a menaquinone + NADH + H+ → a menaquinol + NAD+ in the cytosol. RXN-20991, encoded by (UNPIN0449CG0060 and UNPIN0048CG0080) or (UNPIN0958CG0050 and UNPIN0958CG0060) or (UNPIN0449CG0060) or (UNPIN0048CG0080) or (UNPIN0132CG0170) or (UNPIN3613CG0010).
- a menaquinone + NADPH + H+ → NADP+ + a menaquinol in the cytosol. RXN-22595, encoded by UNPIN0219CG0160 and UNPIN0161CG0250.
- (S)-dihydroorotate + a menaquinone → orotate + a menaquinol in the cytosol. RXN0-6554, encoded by UNPIN0165CG0050.
- NADH + a menaquinone + H+ → a menaquinol + NAD+ in the cytosol. RXN0-5388, encoded by (UNPIN0449CG0060 and UNPIN0048CG0080) or (UNPIN0449CG0060) or (UNPIN0048CG0080) or (UNPIN0132CG0170) or (UNPIN0958CG0050 and UNPIN0958CG0060) or (UNPIN3613CG0010).